A KEGG organism pathway
Organism: Pseudomonas viciae (Prokaryotes > Bacteria > other Gammaproteobacteria > Pseudomonas)
Derived from the reference map by orthology, which does not show that the pathway is active here.

## Reaction sequence 1
1) Acetyl-[acyl-carrier protein] + Malonyl-[acyl-carrier protein] => Acetoacetyl-[acp]. Acetyl-[acyl-carrier protein] + Malonyl-[acyl-carrier protein] <=> Acetoacetyl-[acp] + CO2 + Acyl-carrier protein (R04355, EC 2.3.1.179, 2.3.1.41). Catalysed by 3-oxoacyl-[acyl-carrier-protein] synthase I: EPZ47_14950, EPZ47_20905, EPZ47_02205; 3-oxoacyl-[acyl-carrier-protein] synthase II: fabF (EPZ47_15630), fabF (EPZ47_20490), EPZ47_02190.
2) Acetoacetyl-[acp] <=> (3R)-3-Hydroxybutanoyl-[acyl-carrier protein]. (3R)-3-Hydroxybutanoyl-[acyl-carrier protein] + NADP+ <=> Acetoacetyl-[acp] + NADPH + H+ (R04533, EC 1.1.1.100). Catalysed by 3-oxoacyl-[acyl-carrier protein] reductase: EPZ47_11065, EPZ47_11070, EPZ47_13695, EPZ47_15015, EPZ47_20115, fabG (EPZ47_20500), EPZ47_23150, EPZ47_01225, fabG (EPZ47_02195), EPZ47_03290.
3) (3R)-3-Hydroxybutanoyl-[acyl-carrier protein] <=> But-2-enoyl-[acyl-carrier protein]. (3R)-3-Hydroxybutanoyl-[acyl-carrier protein] <=> But-2-enoyl-[acyl-carrier protein] + H2O (R04428, EC 4.2.1.59). Catalysed by 3-hydroxyacyl-[acyl-carrier protein] dehydratase / trans-2-decenoyl-[acyl-carrier protein] isomerase: fabA (EPZ47_20900); 3-hydroxyacyl-[acyl-carrier-protein] dehydratase: fabZ (EPZ47_05815).
4) But-2-enoyl-[acyl-carrier protein] <=> Butyryl-[acp]. Butyryl-[acp] + NAD+ <=> But-2-enoyl-[acyl-carrier protein] + NADH + H+ (R04429, EC 1.3.1.9). Catalysed by enoyl-[acyl-carrier protein] reductase I: EPZ47_12555; enoyl-[acyl-carrier protein] reductase / trans-2-enoyl-CoA reductase (NAD+): EPZ47_24905. Alternatively: Butyryl-[acp] + NADP+ <=> But-2-enoyl-[acyl-carrier protein] + NADPH + H+ (R04430, EC 1.3.1.10). Catalysed by enoyl-[acyl-carrier protein] reductase I: EPZ47_12555.
5) Butyryl-[acp] + Malonyl-[acyl-carrier protein] => 3-Oxohexanoyl-[acp]. Butyryl-[acp] + Malonyl-[acyl-carrier protein] <=> 3-Oxohexanoyl-[acp] + CO2 + Acyl-carrier protein (R04952, EC 2.3.1.179, 2.3.1.41). Catalysed by 3-oxoacyl-[acyl-carrier-protein] synthase I: EPZ47_14950, EPZ47_20905, EPZ47_02205; 3-oxoacyl-[acyl-carrier-protein] synthase II: fabF, EPZ47_02190.
6) 3-Oxohexanoyl-[acp] <=> (3R)-3-Hydroxyhexanoyl-[acyl-carrier protein]. (3R)-3-Hydroxyhexanoyl-[acyl-carrier protein] + NADP+ <=> 3-Oxohexanoyl-[acp] + NADPH + H+ (R04953, EC 1.1.1.100). Catalysed by 3-oxoacyl-[acyl-carrier protein] reductase: EPZ47_11065, EPZ47_11070, EPZ47_13695, EPZ47_15015, EPZ47_20115, fabG, EPZ47_23150, EPZ47_01225, EPZ47_03290.
7) (3R)-3-Hydroxyhexanoyl-[acyl-carrier protein] <=> trans-Hex-2-enoyl-[acp]. (3R)-3-Hydroxyhexanoyl-[acyl-carrier protein] <=> trans-Hex-2-enoyl-[acp] + H2O (R04954, EC 4.2.1.59). Catalysed by 3-hydroxyacyl-[acyl-carrier protein] dehydratase / trans-2-decenoyl-[acyl-carrier protein] isomerase: fabA; 3-hydroxyacyl-[acyl-carrier-protein] dehydratase: fabZ.
8) trans-Hex-2-enoyl-[acp] <=> Hexanoyl-[acp]. Hexanoyl-[acp] + NAD+ <=> trans-Hex-2-enoyl-[acp] + NADH + H+ (R04955, EC 1.3.1.9). Catalysed by enoyl-[acyl-carrier protein] reductase I: EPZ47_12555; enoyl-[acyl-carrier protein] reductase / trans-2-enoyl-CoA reductase (NAD+): EPZ47_24905. Alternatively: Hexanoyl-[acp] + NADP+ <=> trans-Hex-2-enoyl-[acp] + NADPH + H+ (R04956, EC 1.3.1.10). Catalysed by enoyl-[acyl-carrier protein] reductase I: EPZ47_12555.
9) Hexanoyl-[acp] + Malonyl-[acyl-carrier protein] => 3-Oxooctanoyl-[acp]. Hexanoyl-[acp] + Malonyl-[acyl-carrier protein] <=> 3-Oxooctanoyl-[acp] + CO2 + Acyl-carrier protein (R04957, EC 2.3.1.179, 2.3.1.41). Catalysed by 3-oxoacyl-[acyl-carrier-protein] synthase I: EPZ47_14950, EPZ47_20905, EPZ47_02205; 3-oxoacyl-[acyl-carrier-protein] synthase II: fabF, EPZ47_02190.
10) 3-Oxooctanoyl-[acp] <=> (3R)-3-Hydroxyoctanoyl-[acyl-carrier protein]. (3R)-3-Hydroxyoctanoyl-[acyl-carrier protein] + NADP+ <=> 3-Oxooctanoyl-[acp] + NADPH + H+ (R04536, EC 1.1.1.100). Catalysed by 3-oxoacyl-[acyl-carrier protein] reductase: EPZ47_11065, EPZ47_11070, EPZ47_13695, EPZ47_15015, EPZ47_20115, fabG, EPZ47_23150, EPZ47_01225, EPZ47_03290.
11) (3R)-3-Hydroxyoctanoyl-[acyl-carrier protein] <=> trans-Oct-2-enoyl-[acp]. (3R)-3-Hydroxyoctanoyl-[acyl-carrier protein] <=> trans-Oct-2-enoyl-[acp] + H2O (R04537, EC 4.2.1.59). Catalysed by 3-hydroxyacyl-[acyl-carrier protein] dehydratase / trans-2-decenoyl-[acyl-carrier protein] isomerase: fabA; 3-hydroxyacyl-[acyl-carrier-protein] dehydratase: fabZ.
12) trans-Oct-2-enoyl-[acp] <=> Octanoyl-[acp]. Octanoyl-[acp] + NAD+ <=> trans-Oct-2-enoyl-[acp] + NADH + H+ (R04958, EC 1.3.1.9). Catalysed by enoyl-[acyl-carrier protein] reductase I: EPZ47_12555; enoyl-[acyl-carrier protein] reductase / trans-2-enoyl-CoA reductase (NAD+): EPZ47_24905. Alternatively: Octanoyl-[acp] + NADP+ <=> trans-Oct-2-enoyl-[acp] + NADPH + H+ (R04959, EC 1.3.1.10). Catalysed by enoyl-[acyl-carrier protein] reductase I: EPZ47_12555.
13) Octanoyl-[acp] + Malonyl-[acyl-carrier protein] => 3-Oxodecanoyl-[acp]. Octanoyl-[acp] + Malonyl-[acyl-carrier protein] <=> 3-Oxodecanoyl-[acp] + CO2 + Acyl-carrier protein (R04960, EC 2.3.1.179, 2.3.1.41). Catalysed by 3-oxoacyl-[acyl-carrier-protein] synthase I: EPZ47_14950, EPZ47_20905, EPZ47_02205; 3-oxoacyl-[acyl-carrier-protein] synthase II: fabF, EPZ47_02190.
14) 3-Oxodecanoyl-[acp] <=> (3R)-3-Hydroxydecanoyl-[acyl-carrier protein]. (3R)-3-Hydroxydecanoyl-[acyl-carrier protein] + NADP+ <=> 3-Oxodecanoyl-[acp] + NADPH (R04534, EC 1.1.1.100). Catalysed by 3-oxoacyl-[acyl-carrier protein] reductase: EPZ47_11065, EPZ47_11070, EPZ47_13695, EPZ47_15015, EPZ47_20115, fabG, EPZ47_23150, EPZ47_01225, EPZ47_03290.
15) (3R)-3-Hydroxydecanoyl-[acyl-carrier protein] <=> trans-Dec-2-enoyl-[acp]. (3R)-3-Hydroxydecanoyl-[acyl-carrier protein] <=> trans-Dec-2-enoyl-[acp] + H2O (R04535, EC 4.2.1.59). Catalysed by 3-hydroxyacyl-[acyl-carrier protein] dehydratase / trans-2-decenoyl-[acyl-carrier protein] isomerase: fabA; 3-hydroxyacyl-[acyl-carrier-protein] dehydratase: fabZ.
16) trans-Dec-2-enoyl-[acp] <=> Decanoyl-[acp]. Decanoyl-[acp] + NAD+ <=> trans-Dec-2-enoyl-[acp] + NADH + H+ (R04961, EC 1.3.1.9). Catalysed by enoyl-[acyl-carrier protein] reductase I: EPZ47_12555; enoyl-[acyl-carrier protein] reductase / trans-2-enoyl-CoA reductase (NAD+): EPZ47_24905. Alternatively: Decanoyl-[acp] + NADP+ <=> trans-Dec-2-enoyl-[acp] + NADPH + H+ (R04962, EC 1.3.1.10). Catalysed by enoyl-[acyl-carrier protein] reductase I: EPZ47_12555.
17) Decanoyl-[acp] + Malonyl-[acyl-carrier protein] => 3-Oxododecanoyl-[acp]. Decanoyl-[acp] + Malonyl-[acyl-carrier protein] <=> 3-Oxododecanoyl-[acp] + CO2 + Acyl-carrier protein (R04963, EC 2.3.1.179, 2.3.1.41). Catalysed by 3-oxoacyl-[acyl-carrier-protein] synthase I: EPZ47_14950, EPZ47_20905, EPZ47_02205; 3-oxoacyl-[acyl-carrier-protein] synthase II: fabF, EPZ47_02190.
18) 3-Oxododecanoyl-[acp] <=> (3R)-3-Hydroxydodecanoyl-[acyl-carrier protein]. (3R)-3-Hydroxydodecanoyl-[acyl-carrier protein] + NADP+ <=> 3-Oxododecanoyl-[acp] + NADPH + H+ (R04964, EC 1.1.1.100). Catalysed by 3-oxoacyl-[acyl-carrier protein] reductase: EPZ47_11065, EPZ47_11070, EPZ47_13695, EPZ47_15015, EPZ47_20115, fabG, EPZ47_23150, EPZ47_01225, EPZ47_03290.
19) (3R)-3-Hydroxydodecanoyl-[acyl-carrier protein] <=> trans-Dodec-2-enoyl-[acp]. (3R)-3-Hydroxydodecanoyl-[acyl-carrier protein] <=> trans-Dodec-2-enoyl-[acp] + H2O (R04965, EC 4.2.1.59). Catalysed by 3-hydroxyacyl-[acyl-carrier protein] dehydratase / trans-2-decenoyl-[acyl-carrier protein] isomerase: fabA; 3-hydroxyacyl-[acyl-carrier-protein] dehydratase: fabZ.
20) trans-Dodec-2-enoyl-[acp] <=> Dodecanoyl-[acyl-carrier protein]. Dodecanoyl-[acyl-carrier protein] + NAD+ <=> trans-Dodec-2-enoyl-[acp] + NADH + H+ (R04724, EC 1.3.1.9). Catalysed by enoyl-[acyl-carrier protein] reductase I: EPZ47_12555; enoyl-[acyl-carrier protein] reductase / trans-2-enoyl-CoA reductase (NAD+): EPZ47_24905. Alternatively: Dodecanoyl-[acyl-carrier protein] + NADP+ <=> trans-Dodec-2-enoyl-[acp] + NADPH + H+ (R04725, EC 1.3.1.10). Catalysed by enoyl-[acyl-carrier protein] reductase I: EPZ47_12555.
21) Dodecanoyl-[acyl-carrier protein] + Malonyl-[acyl-carrier protein] => 3-Oxotetradecanoyl-[acp]. Dodecanoyl-[acyl-carrier protein] + Malonyl-[acyl-carrier protein] <=> 3-Oxotetradecanoyl-[acp] + CO2 + Acyl-carrier protein (R04726, EC 2.3.1.179, 2.3.1.41). Catalysed by 3-oxoacyl-[acyl-carrier-protein] synthase I: EPZ47_14950, EPZ47_20905, EPZ47_02205; 3-oxoacyl-[acyl-carrier-protein] synthase II: fabF, EPZ47_02190.
22) 3-Oxotetradecanoyl-[acp] <=> (3R)-3-Hydroxytetradecanoyl-[acyl-carrier protein]. (3R)-3-Hydroxytetradecanoyl-[acyl-carrier protein] + NADP+ <=> 3-Oxotetradecanoyl-[acp] + NADPH + H+ (R04566, EC 1.1.1.100). Catalysed by 3-oxoacyl-[acyl-carrier protein] reductase: EPZ47_11065, EPZ47_11070, EPZ47_13695, EPZ47_15015, EPZ47_20115, fabG, EPZ47_23150, EPZ47_01225, EPZ47_03290.
23) (3R)-3-Hydroxytetradecanoyl-[acyl-carrier protein] <=> trans-Tetradec-2-enoyl-[acp]. (3R)-3-Hydroxytetradecanoyl-[acyl-carrier protein] <=> trans-Tetradec-2-enoyl-[acp] + H2O (R04568, EC 4.2.1.59). Catalysed by 3-hydroxyacyl-[acyl-carrier protein] dehydratase / trans-2-decenoyl-[acyl-carrier protein] isomerase: fabA; 3-hydroxyacyl-[acyl-carrier-protein] dehydratase: fabZ.
24) trans-Tetradec-2-enoyl-[acp] <=> Tetradecanoyl-[acp]. Tetradecanoyl-[acp] + NAD+ <=> trans-Tetradec-2-enoyl-[acp] + NADH + H+ (R04966, EC 1.3.1.9). Catalysed by enoyl-[acyl-carrier protein] reductase I: EPZ47_12555; enoyl-[acyl-carrier protein] reductase / trans-2-enoyl-CoA reductase (NAD+): EPZ47_24905. Alternatively: Tetradecanoyl-[acp] + NADP+ <=> trans-Tetradec-2-enoyl-[acp] + NADPH + H+ (R04967, EC 1.3.1.10). Catalysed by enoyl-[acyl-carrier protein] reductase I: EPZ47_12555.
25) Tetradecanoyl-[acp] + Malonyl-[acyl-carrier protein] => 3-Oxohexadecanoyl-[acp]. Tetradecanoyl-[acp] + Malonyl-[acyl-carrier protein] <=> 3-Oxohexadecanoyl-[acp] + CO2 + Acyl-carrier protein (R04968, EC 2.3.1.179, 2.3.1.41). Catalysed by 3-oxoacyl-[acyl-carrier-protein] synthase I: EPZ47_14950, EPZ47_20905, EPZ47_02205; 3-oxoacyl-[acyl-carrier-protein] synthase II: fabF, EPZ47_02190.
26) 3-Oxohexadecanoyl-[acp] <=> (3R)-3-Hydroxypalmitoyl-[acyl-carrier protein]. (3R)-3-Hydroxypalmitoyl-[acyl-carrier protein] + NADP+ <=> 3-Oxohexadecanoyl-[acp] + NADPH + H+ (R04543, EC 1.1.1.100). Catalysed by 3-oxoacyl-[acyl-carrier protein] reductase: EPZ47_11065, EPZ47_11070, EPZ47_13695, EPZ47_15015, EPZ47_20115, fabG, EPZ47_23150, EPZ47_01225, EPZ47_03290.
27) (3R)-3-Hydroxypalmitoyl-[acyl-carrier protein] <=> trans-Hexadec-2-enoyl-[acp]. (3R)-3-Hydroxypalmitoyl-[acyl-carrier protein] <=> trans-Hexadec-2-enoyl-[acp] + H2O (R04544, EC 4.2.1.59). Catalysed by 3-hydroxyacyl-[acyl-carrier protein] dehydratase / trans-2-decenoyl-[acyl-carrier protein] isomerase: fabA; 3-hydroxyacyl-[acyl-carrier-protein] dehydratase: fabZ.
28) trans-Hexadec-2-enoyl-[acp] <=> Hexadecanoyl-[acp]. Hexadecanoyl-[acp] + NAD+ <=> trans-Hexadec-2-enoyl-[acp] + NADH + H+ (R04969, EC 1.3.1.9). Catalysed by enoyl-[acyl-carrier protein] reductase I: EPZ47_12555; enoyl-[acyl-carrier protein] reductase / trans-2-enoyl-CoA reductase (NAD+): EPZ47_24905. Alternatively: Hexadecanoyl-[acp] + NADP+ <=> trans-Hexadec-2-enoyl-[acp] + NADPH + H+ (R04970, EC 1.3.1.10). Catalysed by enoyl-[acyl-carrier protein] reductase I: EPZ47_12555.

## Reaction sequence 2 (genes listed for only part of it)
1) Acetyl-CoA <=> Malonyl-CoA. ATP + Acetyl-CoA + HCO3- <=> ADP + Orthophosphate + Malonyl-CoA (R00742, EC 6.4.1.2). Catalysed by acetyl-CoA carboxylase, biotin carboxylase subunit: accC (EPZ47_03200); acetyl-CoA carboxylase carboxyl transferase subunit alpha: EPZ47_05840; acetyl-CoA carboxylase carboxyl transferase subunit beta: EPZ47_19445; acetyl-CoA carboxylase biotin carboxyl carrier protein: EPZ47_03205; acetyl-CoA/propionyl-CoA/long-chain acyl-CoA carboxylase, biotin carboxylase, biotin carboxyl carrier protein: EPZ47_25845.
2) Malonyl-CoA => Malonyl-[acyl-carrier protein]. Malonyl-CoA + Acyl-carrier protein <=> CoA + Malonyl-[acyl-carrier protein] (R01626, EC 2.3.1.39). Catalysed by [acyl-carrier-protein] S-malonyltransferase: fabD (EPZ47_20505).
3) From the substrate of step 1: Acetyl-CoA => Acetyl-[acyl-carrier protein]. Reaction R01624. No gene is listed for this step.
4) Acetyl-[acyl-carrier protein] + Malonyl-[acyl-carrier protein] => Acetoacetyl-[acp]. Reaction R04355 (EPZ47_14950, EPZ47_20905, EPZ47_02205, fabF, EPZ47_02190), as in step 1 of reaction sequence 1.
  Alternative to steps 3-4: Acetyl-CoA + Malonyl-[acyl-carrier protein] => Acetoacetyl-[acp]. Acetyl-CoA + Malonyl-[acyl-carrier protein] <=> Acetoacetyl-[acp] + CoA + CO2 (R10707, EC 2.3.1.180). Catalysed by 3-oxoacyl-[acyl-carrier-protein] synthase III: EPZ47_07955.

## Further reactions
  Hexadecanoic acid => Palmitoyl-CoA. ATP + Hexadecanoic acid + CoA <=> AMP + Palmitoyl-CoA + Diphosphate (R01280, EC 6.2.1.3). Catalysed by long-chain-fatty-acid---CoA ligase: EPZ47_06720, EPZ47_06725, EPZ47_23445.
  Acyl-[acyl-carrier protein] + Malonyl-[acyl-carrier protein] => 3-Oxoacyl-[acyl-carrier protein]. Acyl-[acyl-carrier protein] + Malonyl-[acyl-carrier protein] <=> 3-Oxoacyl-[acyl-carrier protein] + CO2 + Acyl-carrier protein (R02768, EC 2.3.1.179, 2.3.1.41). Catalysed by 3-oxoacyl-[acyl-carrier-protein] synthase I: EPZ47_14950, EPZ47_20905, EPZ47_02205; 3-oxoacyl-[acyl-carrier-protein] synthase II: fabF, EPZ47_02190.
  3-Oxoacyl-[acyl-carrier protein] <=> (3R)-3-Hydroxyacyl-[acyl-carrier protein]. (3R)-3-Hydroxyacyl-[acyl-carrier protein] + NADP+ <=> 3-Oxoacyl-[acyl-carrier protein] + NADPH + H+ (R02767, EC 1.1.1.100). Catalysed by 3-oxoacyl-[acyl-carrier protein] reductase: EPZ47_11065, EPZ47_11070, EPZ47_13695, EPZ47_15015, EPZ47_20115, fabG, EPZ47_23150, EPZ47_01225, EPZ47_03290.
  (3R)-3-Hydroxyacyl-[acyl-carrier protein] <=> trans-2,3-Dehydroacyl-[acyl-carrier protein]. (3R)-3-Hydroxyacyl-[acyl-carrier protein] <=> trans-2,3-Dehydroacyl-[acyl-carrier protein] + H2O (R10208, EC 4.2.1.59). Catalysed by 3-hydroxyacyl-[acyl-carrier protein] dehydratase / trans-2-decenoyl-[acyl-carrier protein] isomerase: fabA; 3-hydroxyacyl-[acyl-carrier-protein] dehydratase: fabZ.
  trans-2,3-Dehydroacyl-[acyl-carrier protein] <=> Acyl-[acyl-carrier protein]. Acyl-[acyl-carrier protein] + NAD+ <=> trans-2,3-Dehydroacyl-[acyl-carrier protein] + NADH + H+ (R01403, EC 1.3.1.9). Catalysed by enoyl-[acyl-carrier protein] reductase I: EPZ47_12555; enoyl-[acyl-carrier protein] reductase / trans-2-enoyl-CoA reductase (NAD+): EPZ47_24905.
  trans-2,3-Dehydroacyl-[acyl-carrier protein] <=> Acyl-[acyl-carrier protein]. Acyl-[acyl-carrier protein] + NADP+ <=> trans-2,3-Dehydroacyl-[acyl-carrier protein] + NADPH + H+ (R01404, EC 1.3.1.10). Catalysed by enoyl-[acyl-carrier protein] reductase I: EPZ47_12555.
  Hexadecanoyl-[acp] + Malonyl-[acyl-carrier protein] => 3-Oxostearoyl-[acp]. Hexadecanoyl-[acp] + Malonyl-[acyl-carrier protein] <=> 3-Oxostearoyl-[acp] + Acyl-carrier protein + CO2 (R07762, EC 2.3.1.179, 2.3.1.41). Catalysed by 3-oxoacyl-[acyl-carrier-protein] synthase I: EPZ47_14950, EPZ47_20905, EPZ47_02205; 3-oxoacyl-[acyl-carrier-protein] synthase II: fabF, EPZ47_02190.
  3-Oxostearoyl-[acp] <=> (3R)-3-Hydroxyoctadecanoyl-[acyl-carrier protein]. 3-Oxostearoyl-[acp] + NADPH + H+ <=> (3R)-3-Hydroxyoctadecanoyl-[acyl-carrier protein] + NADP+ (R07763, EC 1.1.1.100). Catalysed by 3-oxoacyl-[acyl-carrier protein] reductase: EPZ47_11065, EPZ47_11070, EPZ47_13695, EPZ47_15015, EPZ47_20115, fabG, EPZ47_23150, EPZ47_01225, EPZ47_03290.
  (3R)-3-Hydroxyoctadecanoyl-[acyl-carrier protein] <=> (2E)-Octadecenoyl-[acp]. (3R)-3-Hydroxyoctadecanoyl-[acyl-carrier protein] <=> (2E)-Octadecenoyl-[acp] + H2O (R07764, EC 2.3.1.-, 4.2.1.-). Catalysed by 3-hydroxyacyl-[acyl-carrier-protein] dehydratase: fabZ.
  (2E)-Octadecenoyl-[acp] <=> Octadecanoyl-[acyl-carrier protein]. (2E)-Octadecenoyl-[acp] + NADH + H+ <=> Octadecanoyl-[acyl-carrier protein] + NAD+ (R07765, EC 1.3.1.9). Catalysed by enoyl-[acyl-carrier protein] reductase I: EPZ47_12555.
  trans-Dec-2-enoyl-[acp] <=> cis-Dec-3-enoyl-[acp] (R07639, EC 5.3.3.14). Catalysed by 3-hydroxyacyl-[acyl-carrier protein] dehydratase / trans-2-decenoyl-[acyl-carrier protein] isomerase: fabA.
  Long-chain fatty acid => Long-chain acyl-CoA. ATP + Long-chain fatty acid + CoA <=> AMP + Diphosphate + Long-chain acyl-CoA (R00390, EC 6.2.1.3). Catalysed by long-chain-fatty-acid---CoA ligase: EPZ47_06720, EPZ47_06725, EPZ47_23445.

## Other genes on the map
  EPZ47_20495: acyl carrier protein [K02078]
  EPZ47_02270: acyl carrier protein [K02078]
  EPZ47_02275: acyl carrier protein [K02078]

## Compounds on the reference map, across all species
Acetyl-CoA; Malonyl-CoA; Palmitoyl-CoA; Acyl-[acyl-carrier protein]; Acyl-carrier protein; Hexadecanoic acid; Malonate; Long-chain fatty acid; 3-Oxoacyl-[acyl-carrier protein]; trans-2,3-Dehydroacyl-[acyl-carrier protein]; (9Z)-Octadecenoic acid; Oleoyl-[acyl-carrier protein]; Malonyl-[acyl-carrier protein]; (3R)-3-Hydroxyacyl-[acyl-carrier protein]; Octadecanoic acid; Decanoic acid; Dodecanoic acid; Long-chain acyl-CoA; Acetyl-[acyl-carrier protein]; Octadecanoyl-[acyl-carrier protein]; cis-Dec-3-enoyl-[acp]; But-2-enoyl-[acyl-carrier protein]; (3R)-3-Hydroxybutanoyl-[acyl-carrier protein]; (3R)-3-Hydroxydecanoyl-[acyl-carrier protein]; (3R)-3-Hydroxyoctanoyl-[acyl-carrier protein]; (3R)-3-Hydroxypalmitoyl-[acyl-carrier protein]; (3R)-3-Hydroxytetradecanoyl-[acyl-carrier protein]; Dodecanoyl-[acyl-carrier protein]; Acetoacetyl-[acp]; Butyryl-[acp]; 3-Oxohexanoyl-[acp]; (3R)-3-Hydroxyhexanoyl-[acyl-carrier protein]; trans-Hex-2-enoyl-[acp]; Hexanoyl-[acp]; 3-Oxooctanoyl-[acp]; trans-Oct-2-enoyl-[acp]; Octanoyl-[acp]; 3-Oxodecanoyl-[acp]; trans-Dec-2-enoyl-[acp]; Decanoyl-[acp]; 3-Oxododecanoyl-[acp]; (3R)-3-Hydroxydodecanoyl-[acyl-carrier protein]; trans-Dodec-2-enoyl-[acp]; 3-Oxotetradecanoyl-[acp]; trans-Tetradec-2-enoyl-[acp]; Tetradecanoyl-[acp]; 3-Oxohexadecanoyl-[acp]; trans-Hexadec-2-enoyl-[acp]; Hexadecanoyl-[acp]; Octanoic acid; Tetradecanoic acid; (9Z)-Hexadecenoic acid; 3-Oxostearoyl-[acp]; (3R)-3-Hydroxyoctadecanoyl-[acyl-carrier protein]; (2E)-Octadecenoyl-[acp]; Hexadecenoyl-[acyl-carrier protein]; Long-chain acyl-[acyl-carrier protein]; n-7 Unsaturated acyl-[acyl-carrier protein]

The pathway described above: Fatty acid biosynthesis - Pseudomonas viciae
KEGG pathway pvk00061
Class: Metabolism > Lipid metabolism

## Modules complete in this genome
  beta-Oxidation, acyl-CoA synthesis (M00086)
  Fatty acid biosynthesis, initiation (M00082)
  Fatty acid biosynthesis, elongation (M00083)

## Related pathways
  Citrate cycle (TCA cycle); Fatty acid degradation; beta-Alanine metabolism; Glycerolipid metabolism; Glycerophospholipid metabolism; Pyruvate metabolism; Lipoic acid metabolism
